Gluconeogenesis in Pseudonocardia autotrophica NBRC 12743

Genome GCF_003945385.1 (Actinomycetota); 4 of 6 orthologous groups present.

- PpsA, Phosphoenolpyruvate synthase/pyruvate phosphate dikinase (COG0574; EC 2.7.9.1;EC 2.7.9.2): Pdca_RS08530 (WP_085913744.1, 848 aa), Pdca_RS19640 (WP_174824326.1, 534 aa), Pdca_RS22370 (WP_232021117.1, 873 aa), Pdca_RS22400 (WP_085914297.1, 455 aa), Pdca_RS24460 (WP_232021168.1, 838 aa)
  pyruvate + phosphate + ATP = phosphoenolpyruvate + AMP + diphosphate + H(+); pyruvate + ATP + H2O = phosphoenolpyruvate + AMP + phosphate + 2 H(+)
- PckG, Phosphoenolpyruvate carboxykinase, GTP-dependent (COG1274; EC 4.1.1.32): Pdca_RS33385 (WP_085915528.1, 606 aa)
  oxaloacetate + GTP = phosphoenolpyruvate + GDP + CO2
- Fbp, Fructose-1,6-bisphosphatase (COG0158; EC 3.1.3.11): Pdca_RS08070 (WP_085916679.1, 357 aa)
  beta-D-fructose 1,6-bisphosphate + H2O = beta-D-fructose 6-phosphate + phosphate
- SuhB, Archaeal fructose-1,6-bisphosphatase (COG0483; EC 3.1.3.11): Pdca_RS14145 (WP_085915761.1, 287 aa), Pdca_RS28010 (WP_085914810.1, 272 aa), Pdca_RS29625 (WP_085910673.1, 268 aa)
  beta-D-fructose 1,6-bisphosphate + H2O = beta-D-fructose 6-phosphate + phosphate
Not found in this genome: PckA (COG1866), FbpC (COG3855)
